Organism: Zoysia pacifica
Source: PlantRegMap (part 2 of 6)
Method: promoter motif matches that lie in conserved elements or pass the FunTFBS conservation filter

Targets with a functional binding site (FunTFBS), continued:
Zpz_sc02670.1.g00040.1.sm.mkhc Zpz_sc02678.1.g00070.1.am.mk Zpz_sc02680.1.g00110.1.am.mk Zpz_sc02693.1.g00070.1.sm.mkhc Zpz_sc02702.1.g00040.1.sm.mkhc Zpz_sc02706.1.g00070.1.sm.mkhc Zpz_sc02717.1.g00070.1.sm.mk Zpz_sc02719.1.g00050.1.am.mk Zpz_sc02722.1.g00090.1.am.mk Zpz_sc02731.1.g00050.1.sm.mkhc Zpz_sc02750.1.g00010.1.sm.mkhc Zpz_sc02761.1.g00030.1.sm.mkhc Zpz_sc02769.1.g00020.1.sm.mk Zpz_sc02770.1.g00100.1.am.mk Zpz_sc02774.1.g00010.1.am.mk Zpz_sc02777.1.g00040.1.sm.mkhc Zpz_sc02778.1.g00040.1.sm.mkhc Zpz_sc02785.1.g00050.1.sm.mk Zpz_sc02788.1.g00060.1.am.mk Zpz_sc02806.1.g00050.1.sm.mkhc Zpz_sc02825.1.g00030.1.sm.mkhc Zpz_sc02830.1.g00010.1.am.mkhc Zpz_sc02842.1.g00010.1.sm.mkhc Zpz_sc02845.1.g00040.1.am.mk Zpz_sc02845.1.g00050.1.sm.mk
Zpz_sc02848.1.g00020.1.sm.mkhc Zpz_sc02851.1.g00010.1.sm.mkhc Zpz_sc02851.1.g00070.1.am.mk Zpz_sc02856.1.g00010.1.am.mk Zpz_sc02866.1.g00050.1.sm.mkhc Zpz_sc02889.1.g00020.1.sm.mkhc Zpz_sc02911.1.g00050.1.am.mkhc Zpz_sc02916.1.g00020.1.am.mk Zpz_sc02931.1.g00030.1.sm.mk Zpz_sc02932.1.g00030.1.sm.mk Zpz_sc02941.1.g00050.1.sm.mk Zpz_sc02953.1.g00040.1.sm.mkhc Zpz_sc02964.1.g00110.1.sm.mk Zpz_sc02967.1.g00060.1.am.mk Zpz_sc02967.1.g00070.1.am.mk Zpz_sc02988.1.g00070.1.am.mk Zpz_sc02988.1.g00080.1.sm.mkhc Zpz_sc03018.1.g00140.1.sm.mk Zpz_sc03023.1.g00030.1.am.mk Zpz_sc03061.1.g00010.1.sm.mkhc Zpz_sc03067.1.g00080.1.sm.mk Zpz_sc03075.1.g00040.1.sm.mk Zpz_sc03085.1.g00100.1.am.mk Zpz_sc03089.1.g00040.1.am.mk Zpz_sc03117.1.g00010.1.sm.mk
Zpz_sc03118.1.g00060.1.sm.mk Zpz_sc03118.1.g00070.1.sm.mk Zpz_sc03148.1.g00040.1.am.mk Zpz_sc03152.1.g00040.1.sm.mkhc Zpz_sc03170.1.g00050.1.am.mk Zpz_sc03205.1.g00040.1.am.mk Zpz_sc03215.1.g00010.1.sm.mkhc Zpz_sc03215.1.g00020.1.am.mk Zpz_sc03229.1.g00080.1.am.mkhc Zpz_sc03229.1.g00090.1.sm.mk Zpz_sc03259.1.g00080.1.sm.mkhc Zpz_sc03262.1.g00030.1.sm.mkhc Zpz_sc03278.1.g00060.1.sm.mk Zpz_sc03281.1.g00020.1.am.mk Zpz_sc03286.1.g00070.1.sm.mkhc Zpz_sc03328.1.g00020.1.am.mk Zpz_sc03330.1.g00060.1.sm.mkhc Zpz_sc03360.1.g00030.1.sm.mkhc Zpz_sc03383.1.g00030.1.sm.mkhc Zpz_sc03404.1.g00020.1.am.mk Zpz_sc03408.1.g00050.1.am.mk Zpz_sc03408.1.g00060.1.sm.mk Zpz_sc03412.1.g00010.1.am.mk Zpz_sc03436.1.g00080.1.sm.mk Zpz_sc03448.1.g00020.1.sm.mkhc
Zpz_sc03453.1.g00020.1.sm.mkhc Zpz_sc03512.1.g00020.1.sm.mk Zpz_sc03521.1.g00010.1.sm.mkhc Zpz_sc03528.1.g00050.1.am.mk Zpz_sc03539.1.g00060.1.am.mkhc Zpz_sc03546.1.g00010.1.sm.mkhc Zpz_sc03551.1.g00010.1.am.mk Zpz_sc03555.1.g00080.1.sm.mk Zpz_sc03557.1.g00060.1.sm.mkhc Zpz_sc03573.1.g00070.1.sm.mkhc Zpz_sc03590.1.g00070.1.sm.mkhc Zpz_sc03601.1.g00040.1.es.mkhc Zpz_sc03612.1.g00050.1.sm.mk Zpz_sc03688.1.g00010.1.sm.mk Zpz_sc03696.1.g00030.1.sm.mk Zpz_sc03700.1.g00030.1.am.mk Zpz_sc03710.1.g00020.1.sm.mkhc Zpz_sc03765.1.g00050.1.sm.mkhc Zpz_sc03772.1.g00010.1.am.mk Zpz_sc03779.1.g00040.1.sm.mkhc Zpz_sc03789.1.g00030.1.sm.mkhc Zpz_sc03864.1.g00050.1.sm.mkhc Zpz_sc03865.1.g00070.1.am.mk Zpz_sc03865.1.g00080.1.sm.mkhc Zpz_sc03867.1.g00040.1.sm.mkhc
Zpz_sc03882.1.g00050.1.sm.mkhc Zpz_sc03884.1.g00040.1.sm.mk Zpz_sc03885.1.g00010.1.sm.mkhc Zpz_sc03893.1.g00040.1.sm.mkhc Zpz_sc03897.1.g00080.1.sm.mk Zpz_sc03897.1.g00090.1.sm.mkhc Zpz_sc03910.1.g00010.1.am.mk Zpz_sc03950.1.g00010.1.sm.mk Zpz_sc03950.1.g00020.1.sm.mkhc Zpz_sc03980.1.g00010.1.am.mk Zpz_sc03988.1.g00030.1.am.mk Zpz_sc04027.1.g00010.1.sm.mk Zpz_sc04050.1.g00050.1.sm.mkhc Zpz_sc04068.1.g00030.1.sm.mk Zpz_sc04068.1.g00040.1.sm.mkhc Zpz_sc04111.1.g00010.1.am.mkhc Zpz_sc04120.1.g00030.1.am.mkhc Zpz_sc04120.1.g00040.1.sm.mk Zpz_sc04168.1.g00010.1.sm.mkhc Zpz_sc04189.1.g00020.1.sm.mkhc Zpz_sc04192.1.g00030.1.am.mk Zpz_sc04224.1.g00030.1.sm.mk Zpz_sc04251.1.g00010.1.sm.mk Zpz_sc04251.1.g00020.1.sm.mkhc Zpz_sc04315.1.g00010.1.sm.mkhc
Zpz_sc04360.1.g00020.1.sm.mkhc Zpz_sc04414.1.g00030.1.sm.mkhc Zpz_sc04517.1.g00030.1.sm.mkhc Zpz_sc04521.1.g00040.1.sm.mk Zpz_sc04530.1.g00020.1.sm.mkhc Zpz_sc04557.1.g00020.1.sm.mkhc Zpz_sc04586.1.g00030.1.am.mkhc Zpz_sc04587.1.g00020.1.sm.mkhc Zpz_sc04623.1.g00020.1.am.mk Zpz_sc04739.1.g00040.1.sm.mk Zpz_sc04739.1.g00050.1.am.mk Zpz_sc04755.1.g00030.1.sm.mk Zpz_sc04796.1.g00030.1.sm.mkhc Zpz_sc04796.1.g00040.1.am.mk Zpz_sc04850.1.g00010.1.sm.mkhc Zpz_sc04875.1.g00020.1.sm.mkhc Zpz_sc04894.1.g00030.1.am.mk Zpz_sc05023.1.g00010.1.am.mk Zpz_sc05044.1.g00010.1.es.mkhc Zpz_sc05059.1.g00020.1.am.mk Zpz_sc05126.1.g00030.1.sm.mkhc Zpz_sc05150.1.g00010.1.am.mk Zpz_sc05150.1.g00020.1.am.mk Zpz_sc05207.1.g00020.1.am.mk

Targets with a motif in a conserved element (4768):
Zpz_sc00001.1.g00190.1.am.mkhc Zpz_sc00001.1.g00200.1.am.mk Zpz_sc00001.1.g00240.1.am.mkhc Zpz_sc00001.1.g00630.1.am.mk Zpz_sc00001.1.g00670.1.sm.mkhc Zpz_sc00001.1.g00730.1.sm.mkhc Zpz_sc00001.1.g00760.1.sm.mkhc Zpz_sc00001.1.g00820.1.sm.mk Zpz_sc00001.1.g00880.1.sm.mk Zpz_sc00001.1.g00940.1.sm.mk Zpz_sc00001.1.g00980.1.sm.mk Zpz_sc00001.1.g00990.1.sm.mkhc Zpz_sc00001.1.g01160.1.sm.mkhc Zpz_sc00001.1.g01400.1.am.mk Zpz_sc00001.1.g01410.1.am.mkhc Zpz_sc00001.1.g01570.1.am.mk Zpz_sc00001.1.g01910.1.sm.mkhc Zpz_sc00001.1.g01930.1.am.mk Zpz_sc00001.1.g02010.1.sm.mkhc Zpz_sc00001.1.g02300.1.am.mk Zpz_sc00001.1.g02480.1.am.mk Zpz_sc00001.1.g02490.1.sm.mk Zpz_sc00001.1.g02560.1.am.mkhc Zpz_sc00001.1.g02620.1.am.mk Zpz_sc00001.1.g02650.1.sm.mkhc
Zpz_sc00001.1.g02920.1.sm.mk Zpz_sc00001.1.g02970.1.sm.mkhc Zpz_sc00001.1.g03010.1.sm.mkhc Zpz_sc00001.1.g03260.1.am.mk Zpz_sc00001.1.g03270.1.sm.mkhc Zpz_sc00002.1.g00220.1.sm.mk Zpz_sc00002.1.g00230.1.sm.mkhc Zpz_sc00002.1.g00420.1.am.mk Zpz_sc00002.1.g00600.1.sm.mk Zpz_sc00002.1.g00730.1.am.mk Zpz_sc00002.1.g00740.1.am.mk Zpz_sc00002.1.g00780.1.sm.mkhc Zpz_sc00002.1.g00830.1.sm.mkhc Zpz_sc00002.1.g00840.1.sm.mkhc Zpz_sc00002.1.g01160.1.sm.mk Zpz_sc00002.1.g01170.1.am.mk Zpz_sc00002.1.g01280.1.am.mk Zpz_sc00002.1.g01440.1.am.mk Zpz_sc00002.1.g01590.1.sm.mkhc Zpz_sc00002.1.g01670.1.sm.mkhc Zpz_sc00002.1.g01710.1.am.mk Zpz_sc00002.1.g01720.1.sm.mkhc Zpz_sc00002.1.g01780.1.sm.mk Zpz_sc00003.1.g00090.1.am.mk Zpz_sc00003.1.g00100.1.sm.mkhc
Zpz_sc00003.1.g00190.1.am.mk Zpz_sc00003.1.g00250.1.sm.mk Zpz_sc00003.1.g00330.1.sm.mk Zpz_sc00003.1.g00410.1.am.mk Zpz_sc00003.1.g00590.1.sm.mk Zpz_sc00003.1.g00770.1.am.mk Zpz_sc00003.1.g00790.1.am.mk Zpz_sc00003.1.g00910.1.am.mk Zpz_sc00003.1.g01080.1.sm.mkhc Zpz_sc00003.1.g01110.1.am.mkhc Zpz_sc00003.1.g01120.1.sm.mkhc Zpz_sc00003.1.g01190.1.am.mk Zpz_sc00003.1.g01200.1.sm.mkhc Zpz_sc00003.1.g01680.1.sm.mkhc Zpz_sc00003.1.g01840.1.sm.mkhc Zpz_sc00003.1.g01890.1.sm.mk Zpz_sc00003.1.g01900.1.am.mk Zpz_sc00003.1.g02000.1.am.mk Zpz_sc00003.1.g02040.1.sm.mkhc Zpz_sc00003.1.g02120.1.am.mk Zpz_sc00003.1.g02170.1.am.mk Zpz_sc00003.1.g02180.1.am.mk Zpz_sc00004.1.g00220.1.sm.mkhc Zpz_sc00004.1.g00400.1.sm.mkhc Zpz_sc00004.1.g00590.1.am.mk
Zpz_sc00004.1.g00680.1.sm.mkhc Zpz_sc00004.1.g00690.1.sm.mk Zpz_sc00004.1.g00700.1.sm.mkhc Zpz_sc00004.1.g00950.1.sm.mkhc Zpz_sc00004.1.g00970.1.sm.mk Zpz_sc00004.1.g01130.1.sm.mkhc Zpz_sc00004.1.g01190.1.sm.mkhc Zpz_sc00004.1.g01350.1.am.mk Zpz_sc00004.1.g01480.1.sm.mkhc Zpz_sc00004.1.g01550.1.am.mk Zpz_sc00004.1.g01600.1.sm.mk Zpz_sc00004.1.g01630.1.sm.mkhc Zpz_sc00004.1.g01740.1.sm.mk Zpz_sc00004.1.g01750.1.am.mk Zpz_sc00005.1.g00160.1.sm.mkhc Zpz_sc00006.1.g00080.1.sm.mkhc Zpz_sc00006.1.g00490.1.am.mk Zpz_sc00007.1.g00020.1.am.mk Zpz_sc00007.1.g00170.1.sm.mkhc Zpz_sc00007.1.g00440.1.am.mk Zpz_sc00007.1.g00500.1.am.mk Zpz_sc00007.1.g00600.1.sm.mk Zpz_sc00007.1.g00920.1.am.mkhc Zpz_sc00007.1.g01110.1.am.mk Zpz_sc00007.1.g01120.1.am.mk
Zpz_sc00007.1.g01420.1.sm.mkhc Zpz_sc00007.1.g01430.1.sm.mk Zpz_sc00007.1.g01450.1.sm.mkhc Zpz_sc00007.1.g01500.1.sm.mkhc Zpz_sc00007.1.g01680.1.sm.mkhc Zpz_sc00007.1.g01730.1.sm.mkhc Zpz_sc00007.1.g01740.1.am.mk Zpz_sc00007.1.g01800.1.sm.mkhc Zpz_sc00007.1.g01820.1.am.mk Zpz_sc00007.1.g01830.1.am.mk Zpz_sc00008.1.g00150.1.sm.mk Zpz_sc00008.1.g00870.1.am.mk Zpz_sc00008.1.g01030.1.sm.mkhc Zpz_sc00008.1.g01310.1.sm.mkhc Zpz_sc00008.1.g01390.1.am.mk Zpz_sc00010.1.g00460.1.sm.mkhc Zpz_sc00011.1.g00280.1.am.mk Zpz_sc00011.1.g00530.1.am.mk Zpz_sc00011.1.g00540.1.am.mk Zpz_sc00011.1.g00660.1.sm.mk Zpz_sc00011.1.g00710.1.am.mk Zpz_sc00011.1.g00760.1.sm.mk Zpz_sc00012.1.g00180.1.sm.mkhc Zpz_sc00012.1.g00620.1.am.mk Zpz_sc00012.1.g00790.1.sm.mk
Zpz_sc00013.1.g00090.1.am.mkhc Zpz_sc00013.1.g00110.1.sm.mkhc Zpz_sc00013.1.g00260.1.am.mk Zpz_sc00013.1.g00270.1.am.mkhc Zpz_sc00013.1.g00390.1.sm.mkhc Zpz_sc00013.1.g00510.1.sm.mk Zpz_sc00013.1.g00520.1.am.mk Zpz_sc00013.1.g00540.1.sm.mkhc Zpz_sc00013.1.g00590.1.sm.mkhc Zpz_sc00013.1.g00630.1.am.mk Zpz_sc00013.1.g00710.1.sm.mkhc Zpz_sc00013.1.g01000.1.am.mk Zpz_sc00013.1.g01230.1.sm.mk Zpz_sc00013.1.g01280.1.sm.mk Zpz_sc00013.1.g01450.1.sm.mkhc Zpz_sc00014.1.g00170.1.sm.mk Zpz_sc00014.1.g00180.1.sm.mk Zpz_sc00015.1.g00070.1.am.mk Zpz_sc00015.1.g00100.1.am.mkhc Zpz_sc00015.1.g00230.1.sm.mkhc Zpz_sc00015.1.g00280.1.am.mkhc Zpz_sc00015.1.g00390.1.sm.mk Zpz_sc00015.1.g00400.1.am.mk Zpz_sc00015.1.g00570.1.sm.mkhc Zpz_sc00015.1.g00700.1.am.mk
Zpz_sc00015.1.g00710.1.am.mkhc Zpz_sc00015.1.g00720.1.sm.mkhc Zpz_sc00015.1.g00990.1.sm.mk Zpz_sc00016.1.g00040.1.am.mk Zpz_sc00016.1.g00150.1.sm.mk Zpz_sc00016.1.g00210.1.sm.mkhc Zpz_sc00016.1.g00270.1.sm.mk Zpz_sc00016.1.g00350.1.sm.mk Zpz_sc00016.1.g00440.1.sm.mkhc Zpz_sc00016.1.g00470.1.am.mk Zpz_sc00016.1.g00480.1.am.mk Zpz_sc00016.1.g00870.1.sm.mkhc Zpz_sc00016.1.g00950.1.sm.mkhc Zpz_sc00016.1.g01160.1.sm.mkhc Zpz_sc00016.1.g01170.1.sm.mk Zpz_sc00016.1.g01240.1.am.mk Zpz_sc00016.1.g01280.1.am.mkhc Zpz_sc00016.1.g01320.1.sm.mk Zpz_sc00016.1.g01400.1.am.mk Zpz_sc00017.1.g00130.1.sm.mkhc Zpz_sc00017.1.g00150.1.sm.mkhc Zpz_sc00017.1.g00250.1.sm.mkhc Zpz_sc00017.1.g00340.1.am.mkhc Zpz_sc00017.1.g00360.1.sm.mkhc Zpz_sc00017.1.g00520.1.am.mk
Zpz_sc00017.1.g00720.1.am.mk Zpz_sc00017.1.g00730.1.sm.mk Zpz_sc00017.1.g00800.1.sm.mkhc Zpz_sc00017.1.g01150.1.am.mk Zpz_sc00017.1.g01270.1.sm.mkhc Zpz_sc00017.1.g01430.1.sm.mkhc Zpz_sc00017.1.g01500.1.sm.mkhc Zpz_sc00018.1.g00150.1.am.mk Zpz_sc00018.1.g00200.1.sm.mk Zpz_sc00018.1.g00230.1.am.mk Zpz_sc00018.1.g00360.1.sm.mkhc Zpz_sc00018.1.g00450.1.sm.mk Zpz_sc00018.1.g00510.1.sm.mkhc Zpz_sc00018.1.g00660.1.sm.mk Zpz_sc00018.1.g00800.1.am.mk Zpz_sc00019.1.g00080.1.sm.mkhc Zpz_sc00019.1.g00220.1.am.mkhc Zpz_sc00020.1.g00080.1.am.mk Zpz_sc00020.1.g00170.1.am.mk Zpz_sc00020.1.g00280.1.sm.mkhc Zpz_sc00020.1.g00290.1.am.mk Zpz_sc00020.1.g00460.1.am.mk Zpz_sc00020.1.g00470.1.sm.mkhc Zpz_sc00020.1.g00590.1.am.mk Zpz_sc00020.1.g00600.1.sm.mk
Zpz_sc00020.1.g00610.1.sm.mkhc Zpz_sc00020.1.g00630.1.am.mk Zpz_sc00020.1.g00640.1.sm.mkhc Zpz_sc00020.1.g00730.1.sm.mkhc Zpz_sc00020.1.g00740.1.sm.mk Zpz_sc00020.1.g00970.1.sm.mkhc Zpz_sc00020.1.g01020.1.sm.mkhc Zpz_sc00020.1.g01030.1.am.mk Zpz_sc00020.1.g01080.1.sm.mkhc Zpz_sc00020.1.g01090.1.sm.mk Zpz_sc00020.1.g01180.1.sm.mk Zpz_sc00022.1.g00510.1.sm.mkhc Zpz_sc00022.1.g00520.1.am.mk Zpz_sc00022.1.g00530.1.am.mk Zpz_sc00022.1.g00640.1.sm.mk Zpz_sc00022.1.g00740.1.sm.mkhc Zpz_sc00022.1.g00820.1.sm.mkhc Zpz_sc00023.1.g00110.1.am.mk Zpz_sc00024.1.g00650.1.sm.mkhc Zpz_sc00024.1.g00700.1.am.mk Zpz_sc00024.1.g00710.1.am.mk Zpz_sc00025.1.g00490.1.sm.mkhc Zpz_sc00026.1.g00020.1.am.mkhc Zpz_sc00026.1.g00030.1.am.mk Zpz_sc00026.1.g00060.1.sm.mkhc
Zpz_sc00026.1.g00250.1.sm.mk Zpz_sc00026.1.g00440.1.es.mkhc Zpz_sc00026.1.g00460.1.sm.mkhc Zpz_sc00026.1.g00470.1.am.mk Zpz_sc00026.1.g00500.1.am.mkhc Zpz_sc00026.1.g00510.1.sm.mk Zpz_sc00026.1.g00780.1.am.mkhc Zpz_sc00026.1.g00970.1.sm.mkhc Zpz_sc00026.1.g01100.1.sm.mk Zpz_sc00027.1.g00060.1.sm.mkhc Zpz_sc00027.1.g00080.1.sm.mkhc Zpz_sc00027.1.g00390.1.am.mk Zpz_sc00027.1.g00420.1.am.mk Zpz_sc00027.1.g00530.1.sm.mkhc Zpz_sc00027.1.g00700.1.sm.mk Zpz_sc00027.1.g00730.1.sm.mkhc Zpz_sc00027.1.g00860.1.am.mk Zpz_sc00027.1.g01110.1.sm.mkhc Zpz_sc00028.1.g00270.1.sm.mk Zpz_sc00028.1.g00340.1.sm.mk Zpz_sc00028.1.g00350.1.am.mk Zpz_sc00028.1.g00430.1.am.mk Zpz_sc00029.1.g00080.1.am.mk Zpz_sc00029.1.g00250.1.sm.mkhc Zpz_sc00029.1.g00270.1.sm.mkhc
Zpz_sc00029.1.g00310.1.es.mkhc Zpz_sc00029.1.g00340.1.am.mk Zpz_sc00029.1.g00350.1.am.mk Zpz_sc00029.1.g00400.1.sm.mkhc Zpz_sc00029.1.g00410.1.sm.mkhc Zpz_sc00029.1.g00420.1.sm.mk Zpz_sc00029.1.g00480.1.sm.mk Zpz_sc00029.1.g00530.1.sm.mk Zpz_sc00029.1.g00620.1.sm.mkhc Zpz_sc00029.1.g00660.1.sm.mk Zpz_sc00029.1.g00810.1.sm.mkhc Zpz_sc00029.1.g00820.1.sm.mk Zpz_sc00029.1.g00860.1.sm.mkhc Zpz_sc00029.1.g00930.1.am.mk Zpz_sc00029.1.g00950.1.sm.mkhc Zpz_sc00029.1.g01030.1.am.mk Zpz_sc00030.1.g00250.1.sm.mkhc Zpz_sc00030.1.g00440.1.am.mk Zpz_sc00030.1.g00540.1.am.mk Zpz_sc00030.1.g00600.1.sm.mk Zpz_sc00030.1.g00630.1.sm.mkhc Zpz_sc00030.1.g00640.1.am.mkhc Zpz_sc00030.1.g00660.1.sm.mk Zpz_sc00030.1.g00730.1.am.mk Zpz_sc00031.1.g00010.1.am.mk
Zpz_sc00031.1.g00050.1.sm.mk Zpz_sc00031.1.g00260.1.am.mk Zpz_sc00031.1.g00370.1.sm.mkhc Zpz_sc00031.1.g00380.1.sm.mkhc Zpz_sc00031.1.g00750.1.sm.mk Zpz_sc00031.1.g00770.1.sm.mk Zpz_sc00031.1.g01040.1.sm.mkhc Zpz_sc00031.1.g01050.1.sm.mk Zpz_sc00031.1.g01060.1.am.mk Zpz_sc00031.1.g01170.1.am.mk Zpz_sc00032.1.g00090.1.sm.mk Zpz_sc00032.1.g00270.1.sm.mk Zpz_sc00032.1.g00330.1.am.mk Zpz_sc00032.1.g00340.1.am.mk Zpz_sc00032.1.g00470.1.am.mk Zpz_sc00032.1.g00480.1.sm.mkhc Zpz_sc00032.1.g00540.1.sm.mk Zpz_sc00032.1.g00560.1.sm.mkhc Zpz_sc00032.1.g00690.1.am.mk Zpz_sc00032.1.g00700.1.am.mkhc Zpz_sc00032.1.g00770.1.am.mk Zpz_sc00032.1.g00830.1.am.mk Zpz_sc00033.1.g00020.1.sm.mkhc Zpz_sc00033.1.g00060.1.am.mk Zpz_sc00033.1.g00480.1.am.mk
Zpz_sc00033.1.g00630.1.sm.mkhc Zpz_sc00033.1.g00740.1.am.mk Zpz_sc00033.1.g00770.1.sm.mkhc Zpz_sc00034.1.g00050.1.sm.mkhc Zpz_sc00034.1.g00130.1.sm.mk Zpz_sc00034.1.g00160.1.sm.mkhc Zpz_sc00034.1.g00280.1.sm.mkhc Zpz_sc00034.1.g00450.1.am.mkhc Zpz_sc00034.1.g00470.1.am.mk Zpz_sc00034.1.g00480.1.am.mkhc Zpz_sc00034.1.g00590.1.am.mk Zpz_sc00034.1.g00620.1.sm.mk Zpz_sc00034.1.g00660.1.am.mk Zpz_sc00034.1.g00730.1.sm.mkhc Zpz_sc00034.1.g00840.1.es.mkhc Zpz_sc00035.1.g00090.1.am.mk Zpz_sc00035.1.g00260.1.sm.mk Zpz_sc00035.1.g00430.1.sm.mkhc Zpz_sc00035.1.g00450.1.sm.mk Zpz_sc00035.1.g00510.1.am.mk Zpz_sc00035.1.g00690.1.am.mk Zpz_sc00035.1.g00700.1.am.mk Zpz_sc00035.1.g00710.1.sm.mk Zpz_sc00036.1.g00080.1.am.mk Zpz_sc00036.1.g00110.1.am.mk
Zpz_sc00036.1.g00120.1.sm.mkhc Zpz_sc00036.1.g00200.1.am.mk Zpz_sc00036.1.g00290.1.sm.mkhc Zpz_sc00036.1.g00630.1.sm.mk Zpz_sc00036.1.g00870.1.sm.mk Zpz_sc00036.1.g00880.1.sm.mkhc Zpz_sc00036.1.g00960.1.sm.mk Zpz_sc00036.1.g00990.1.sm.mkhc Zpz_sc00036.1.g01020.1.sm.mkhc Zpz_sc00036.1.g01090.1.sm.mkhc Zpz_sc00036.1.g01110.1.sm.mk Zpz_sc00036.1.g01160.1.am.mk Zpz_sc00037.1.g00190.1.sm.mkhc Zpz_sc00037.1.g00200.1.am.mk Zpz_sc00037.1.g00230.1.sm.mkhc Zpz_sc00037.1.g00270.1.sm.mk Zpz_sc00039.1.g00080.1.am.mk Zpz_sc00039.1.g00090.1.sm.mk Zpz_sc00039.1.g00180.1.am.mkhc Zpz_sc00039.1.g00420.1.sm.mkhc Zpz_sc00039.1.g00650.1.sm.mkhc Zpz_sc00039.1.g00700.1.sm.mkhc Zpz_sc00039.1.g00780.1.sm.mkhc Zpz_sc00039.1.g00950.1.am.mkhc Zpz_sc00040.1.g00130.1.sm.mkhc
Zpz_sc00040.1.g00330.1.sm.mk Zpz_sc00041.1.g00250.1.sm.mk Zpz_sc00041.1.g00440.1.sm.mkhc Zpz_sc00042.1.g00020.1.sm.mkhc Zpz_sc00042.1.g00140.1.am.mk Zpz_sc00042.1.g00280.1.sm.mk Zpz_sc00042.1.g00300.1.sm.mkhc Zpz_sc00042.1.g00340.1.sm.mkhc Zpz_sc00042.1.g00390.1.sm.mk Zpz_sc00043.1.g00160.1.am.mkhc Zpz_sc00044.1.g00010.1.sm.mkhc Zpz_sc00045.1.g00180.1.sm.mk Zpz_sc00045.1.g00200.1.sm.mkhc Zpz_sc00045.1.g00210.1.sm.mk Zpz_sc00045.1.g00290.1.sm.mkhc Zpz_sc00045.1.g00310.1.es.mkhc Zpz_sc00045.1.g00350.1.sm.mkhc Zpz_sc00045.1.g00410.1.sm.mk Zpz_sc00045.1.g00430.1.sm.mkhc Zpz_sc00045.1.g00450.1.am.mkhc Zpz_sc00045.1.g00480.1.am.mkhc Zpz_sc00045.1.g00550.1.am.mk Zpz_sc00045.1.g00560.1.am.mk Zpz_sc00045.1.g00660.1.sm.mk Zpz_sc00045.1.g00690.1.am.mk
Zpz_sc00046.1.g00020.1.sm.mkhc Zpz_sc00046.1.g00380.1.sm.mkhc Zpz_sc00046.1.g00690.1.sm.mkhc Zpz_sc00046.1.g00720.1.sm.mkhc Zpz_sc00046.1.g00760.1.sm.mkhc Zpz_sc00046.1.g00860.1.sm.mkhc Zpz_sc00046.1.g00900.1.sm.mkhc Zpz_sc00046.1.g00990.1.sm.mk Zpz_sc00046.1.g01010.1.sm.mkhc Zpz_sc00046.1.g01020.1.sm.mk Zpz_sc00046.1.g01030.1.sm.mkhc Zpz_sc00047.1.g00150.1.sm.mkhc Zpz_sc00047.1.g00260.1.sm.mk Zpz_sc00047.1.g00310.1.sm.mkhc Zpz_sc00047.1.g00350.1.sm.mkhc Zpz_sc00048.1.g00050.1.am.mk Zpz_sc00048.1.g00070.1.sm.mkhc Zpz_sc00048.1.g00200.1.sm.mk Zpz_sc00048.1.g00210.1.am.mk Zpz_sc00048.1.g00310.1.sm.mkhc Zpz_sc00048.1.g00320.1.am.mkhc Zpz_sc00048.1.g00350.1.sm.mk Zpz_sc00048.1.g00630.1.sm.mk Zpz_sc00048.1.g00720.1.am.mk Zpz_sc00049.1.g00040.1.sm.mkhc
Zpz_sc00050.1.g00030.1.sm.mkhc Zpz_sc00050.1.g00210.1.am.mk Zpz_sc00050.1.g00410.1.sm.mkhc Zpz_sc00050.1.g00630.1.am.mk Zpz_sc00050.1.g00660.1.sm.mk Zpz_sc00050.1.g00670.1.sm.mkhc Zpz_sc00050.1.g00810.1.am.mk Zpz_sc00050.1.g00860.1.am.mk Zpz_sc00050.1.g00960.1.am.mk Zpz_sc00050.1.g00970.1.sm.mkhc Zpz_sc00052.1.g00020.1.sm.mk Zpz_sc00052.1.g00120.1.sm.mk Zpz_sc00052.1.g00210.1.sm.mkhc Zpz_sc00052.1.g00310.1.am.mkhc Zpz_sc00053.1.g00140.1.am.mk Zpz_sc00053.1.g00150.1.sm.mkhc Zpz_sc00053.1.g00250.1.am.mkhc Zpz_sc00053.1.g00300.1.sm.mk Zpz_sc00053.1.g00310.1.sm.mkhc Zpz_sc00053.1.g00560.1.sm.mkhc Zpz_sc00053.1.g00630.1.am.mk Zpz_sc00054.1.g00060.1.sm.mkhc Zpz_sc00055.1.g00090.1.am.mk Zpz_sc00055.1.g00100.1.sm.mk Zpz_sc00055.1.g00140.1.am.mk
Zpz_sc00055.1.g00150.1.sm.mkhc Zpz_sc00055.1.g00250.1.am.mk Zpz_sc00055.1.g00260.1.sm.mkhc Zpz_sc00055.1.g00340.1.sm.mkhc Zpz_sc00055.1.g00370.1.am.mk Zpz_sc00055.1.g00440.1.sm.mkhc Zpz_sc00055.1.g00470.1.sm.mkhc Zpz_sc00055.1.g00740.1.sm.mkhc Zpz_sc00055.1.g00840.1.sm.mk Zpz_sc00056.1.g00170.1.sm.mk Zpz_sc00056.1.g00230.1.sm.mk Zpz_sc00057.1.g00140.1.am.mk Zpz_sc00057.1.g00200.1.am.mk Zpz_sc00057.1.g00420.1.sm.mkhc Zpz_sc00057.1.g00450.1.am.mkhc Zpz_sc00058.1.g00080.1.sm.mkhc Zpz_sc00058.1.g00160.1.am.mk Zpz_sc00058.1.g00200.1.sm.mk Zpz_sc00058.1.g00300.1.sm.mk Zpz_sc00058.1.g00320.1.sm.mkhc Zpz_sc00058.1.g00520.1.am.mk Zpz_sc00058.1.g00540.1.sm.mkhc Zpz_sc00058.1.g00630.1.am.mkhc Zpz_sc00060.1.g00040.1.sm.mkhc Zpz_sc00060.1.g00220.1.am.mk
Zpz_sc00060.1.g00280.1.sm.mkhc Zpz_sc00060.1.g00370.1.sm.mkhc Zpz_sc00060.1.g00670.1.am.mk Zpz_sc00060.1.g00720.1.am.mk Zpz_sc00060.1.g00800.1.am.mk Zpz_sc00060.1.g00930.1.am.mkhc Zpz_sc00062.1.g00260.1.am.mk Zpz_sc00062.1.g00330.1.am.mkhc Zpz_sc00062.1.g00520.1.sm.mkhc Zpz_sc00062.1.g00560.1.am.mkhc Zpz_sc00062.1.g00680.1.sm.mkhc Zpz_sc00063.1.g00410.1.am.mk Zpz_sc00063.1.g00420.1.am.mk Zpz_sc00064.1.g00390.1.am.mkhc Zpz_sc00066.1.g00090.1.sm.mk Zpz_sc00066.1.g00110.1.sm.mk Zpz_sc00067.1.g00270.1.sm.mk Zpz_sc00068.1.g00390.1.sm.mk Zpz_sc00069.1.g00040.1.am.mkhc Zpz_sc00069.1.g00080.1.es.mkhc Zpz_sc00069.1.g00110.1.sm.mk Zpz_sc00069.1.g00600.1.sm.mkhc Zpz_sc00069.1.g00640.1.sm.mk Zpz_sc00069.1.g00670.1.am.mkhc Zpz_sc00069.1.g00720.1.sm.mkhc
Zpz_sc00071.1.g00270.1.am.mk Zpz_sc00072.1.g00220.1.sm.mkhc Zpz_sc00072.1.g00250.1.sm.mkhc Zpz_sc00072.1.g00330.1.sm.mk Zpz_sc00072.1.g00520.1.sm.mk Zpz_sc00073.1.g00010.1.am.mk Zpz_sc00073.1.g00370.1.sm.mkhc Zpz_sc00074.1.g00060.1.sm.mk Zpz_sc00074.1.g00200.1.am.mk Zpz_sc00074.1.g00400.1.sm.mkhc Zpz_sc00077.1.g00120.1.sm.mkhc Zpz_sc00077.1.g00290.1.sm.mkhc Zpz_sc00077.1.g00390.1.am.mkhc Zpz_sc00078.1.g00010.1.sm.mkhc Zpz_sc00079.1.g00060.1.sm.mkhc Zpz_sc00079.1.g00150.1.am.mk Zpz_sc00079.1.g00160.1.sm.mkhc Zpz_sc00079.1.g00400.1.am.mk Zpz_sc00079.1.g00450.1.sm.mk Zpz_sc00079.1.g00480.1.sm.mkhc Zpz_sc00079.1.g00500.1.am.mk Zpz_sc00079.1.g00570.1.sm.mk Zpz_sc00079.1.g00610.1.sm.mk Zpz_sc00080.1.g00190.1.sm.mk Zpz_sc00080.1.g00210.1.sm.mkhc
Zpz_sc00083.1.g00250.1.sm.mkhc Zpz_sc00083.1.g00260.1.sm.mk Zpz_sc00084.1.g00010.1.am.mk Zpz_sc00084.1.g00020.1.am.mk Zpz_sc00084.1.g00030.1.sm.mk Zpz_sc00084.1.g00160.1.sm.mkhc Zpz_sc00084.1.g00170.1.sm.mkhc Zpz_sc00084.1.g00230.1.sm.mkhc Zpz_sc00084.1.g00330.1.sm.mk Zpz_sc00084.1.g00450.1.sm.mkhc Zpz_sc00084.1.g00510.1.sm.mkhc Zpz_sc00084.1.g00690.1.sm.mkhc Zpz_sc00086.1.g00080.1.sm.mk Zpz_sc00086.1.g00300.1.sm.mk Zpz_sc00086.1.g00330.1.am.mk Zpz_sc00086.1.g00390.1.sm.mk Zpz_sc00086.1.g00430.1.am.mk Zpz_sc00086.1.g00540.1.sm.mkhc Zpz_sc00086.1.g00700.1.sm.mkhc Zpz_sc00086.1.g00750.1.am.mk Zpz_sc00087.1.g00090.1.sm.mk Zpz_sc00087.1.g00230.1.sm.mk Zpz_sc00088.1.g00030.1.sm.mkhc Zpz_sc00088.1.g00210.1.am.mkhc Zpz_sc00088.1.g00230.1.sm.mkhc
Zpz_sc00088.1.g00340.1.sm.mkhc Zpz_sc00088.1.g00350.1.am.mk Zpz_sc00088.1.g00380.1.am.mk Zpz_sc00088.1.g00390.1.am.mkhc Zpz_sc00088.1.g00440.1.sm.mkhc Zpz_sc00088.1.g00510.1.am.mk Zpz_sc00088.1.g00530.1.sm.mkhc Zpz_sc00088.1.g00580.1.am.mk Zpz_sc00088.1.g00660.1.sm.mkhc Zpz_sc00088.1.g00830.1.sm.mk Zpz_sc00089.1.g00080.1.sm.mkhc Zpz_sc00089.1.g00090.1.am.mkhc Zpz_sc00090.1.g00080.1.am.mk Zpz_sc00090.1.g00410.1.am.mkhc Zpz_sc00090.1.g00450.1.sm.mk Zpz_sc00090.1.g00460.1.sm.mkhc Zpz_sc00090.1.g00530.1.am.mk Zpz_sc00090.1.g00680.1.am.mk Zpz_sc00090.1.g00690.1.am.mk Zpz_sc00091.1.g00110.1.sm.mkhc Zpz_sc00091.1.g00220.1.am.mk Zpz_sc00092.1.g00030.1.am.mk Zpz_sc00092.1.g00210.1.sm.mkhc Zpz_sc00092.1.g00260.1.sm.mkhc Zpz_sc00092.1.g00470.1.am.mkhc
Zpz_sc00093.1.g00050.1.sm.mk Zpz_sc00095.1.g00210.1.sm.mkhc Zpz_sc00095.1.g00270.1.am.mkhc Zpz_sc00095.1.g00420.1.am.mk Zpz_sc00095.1.g00440.1.sm.mkhc Zpz_sc00095.1.g00480.1.am.mk Zpz_sc00095.1.g00490.1.sm.mkhc Zpz_sc00095.1.g00510.1.am.mkhc Zpz_sc00095.1.g00560.1.sm.mk Zpz_sc00096.1.g00110.1.sm.mkhc Zpz_sc00096.1.g00180.1.sm.mk Zpz_sc00096.1.g00190.1.sm.mk Zpz_sc00096.1.g00200.1.sm.mkhc Zpz_sc00096.1.g00250.1.sm.mkhc Zpz_sc00096.1.g00380.1.am.mk Zpz_sc00096.1.g00390.1.am.mk Zpz_sc00096.1.g00400.1.sm.mk Zpz_sc00096.1.g00480.1.am.mk Zpz_sc00096.1.g00500.1.sm.mkhc Zpz_sc00096.1.g00590.1.am.mkhc Zpz_sc00096.1.g00610.1.sm.mkhc Zpz_sc00097.1.g00010.1.sm.mk Zpz_sc00097.1.g00050.1.sm.mkhc Zpz_sc00097.1.g00060.1.sm.mk Zpz_sc00097.1.g00070.1.am.mk
Zpz_sc00097.1.g00120.1.sm.mkhc Zpz_sc00097.1.g00150.1.sm.mkhc Zpz_sc00097.1.g00160.1.sm.mkhc Zpz_sc00097.1.g00200.1.sm.mkhc Zpz_sc00097.1.g00270.1.sm.mkhc Zpz_sc00097.1.g00400.1.sm.mkhc Zpz_sc00097.1.g00470.1.sm.mkhc Zpz_sc00097.1.g00560.1.sm.mkhc Zpz_sc00097.1.g00630.1.am.mk Zpz_sc00097.1.g00650.1.sm.mkhc Zpz_sc00099.1.g00170.1.sm.mk Zpz_sc00101.1.g00010.1.sm.mkhc Zpz_sc00102.1.g00090.1.sm.mkhc Zpz_sc00103.1.g00150.1.sm.mk Zpz_sc00103.1.g00160.1.sm.mkhc Zpz_sc00103.1.g00380.1.am.mk Zpz_sc00103.1.g00620.1.sm.mkhc Zpz_sc00103.1.g00630.1.sm.mkhc Zpz_sc00104.1.g00180.1.sm.mkhc Zpz_sc00104.1.g00190.1.sm.mkhc Zpz_sc00104.1.g00290.1.sm.mkhc Zpz_sc00104.1.g00510.1.sm.mk Zpz_sc00104.1.g00630.1.am.mk Zpz_sc00104.1.g00670.1.sm.mk Zpz_sc00105.1.g00060.1.sm.mk
Zpz_sc00105.1.g00080.1.sm.mkhc Zpz_sc00105.1.g00090.1.sm.mkhc Zpz_sc00105.1.g00330.1.am.mk Zpz_sc00106.1.g00060.1.sm.mkhc Zpz_sc00106.1.g00090.1.am.mk Zpz_sc00107.1.g00060.1.am.mk Zpz_sc00107.1.g00200.1.am.mkhc Zpz_sc00107.1.g00220.1.am.mkhc Zpz_sc00107.1.g00300.1.sm.mkhc Zpz_sc00107.1.g00400.1.am.mk Zpz_sc00107.1.g00470.1.sm.mkhc Zpz_sc00107.1.g00510.1.sm.mk Zpz_sc00108.1.g00080.1.sm.mkhc Zpz_sc00108.1.g00280.1.es.mkhc Zpz_sc00108.1.g00540.1.sm.mkhc Zpz_sc00108.1.g00620.1.am.mk Zpz_sc00109.1.g00310.1.am.mk Zpz_sc00109.1.g00410.1.am.mk Zpz_sc00109.1.g00510.1.sm.mk Zpz_sc00109.1.g00530.1.sm.mkhc Zpz_sc00109.1.g00540.1.sm.mkhc Zpz_sc00109.1.g00570.1.sm.mkhc Zpz_sc00109.1.g00580.1.am.mkhc Zpz_sc00110.1.g00030.1.sm.mkhc Zpz_sc00110.1.g00110.1.am.mkhc
Zpz_sc00110.1.g00150.1.am.mk Zpz_sc00110.1.g00310.1.am.mk Zpz_sc00110.1.g00420.1.sm.mkhc Zpz_sc00110.1.g00550.1.sm.mkhc Zpz_sc00110.1.g00660.1.sm.mk Zpz_sc00111.1.g00110.1.sm.mkhc Zpz_sc00111.1.g00120.1.am.mk Zpz_sc00111.1.g00150.1.am.mk Zpz_sc00111.1.g00160.1.am.mkhc Zpz_sc00111.1.g00290.1.sm.mk Zpz_sc00111.1.g00310.1.sm.mk Zpz_sc00111.1.g00440.1.sm.mkhc Zpz_sc00111.1.g00460.1.am.mk Zpz_sc00111.1.g00610.1.am.mkhc Zpz_sc00112.1.g00080.1.am.mk Zpz_sc00113.1.g00180.1.am.mkhc Zpz_sc00113.1.g00270.1.am.mk Zpz_sc00113.1.g00320.1.am.mk Zpz_sc00113.1.g00330.1.am.mk Zpz_sc00113.1.g00340.1.am.mk Zpz_sc00113.1.g00390.1.am.mk Zpz_sc00113.1.g00460.1.am.mk Zpz_sc00113.1.g00510.1.sm.mkhc Zpz_sc00113.1.g00520.1.am.mk Zpz_sc00113.1.g00530.1.am.mk
Zpz_sc00113.1.g00580.1.sm.mk Zpz_sc00113.1.g00590.1.am.mkhc Zpz_sc00113.1.g00660.1.sm.mkhc Zpz_sc00113.1.g00670.1.sm.mkhc Zpz_sc00114.1.g00040.1.sm.mk Zpz_sc00115.1.g00070.1.sm.mk Zpz_sc00115.1.g00180.1.am.mk Zpz_sc00115.1.g00410.1.sm.mk Zpz_sc00117.1.g00060.1.am.mk Zpz_sc00117.1.g00100.1.sm.mkhc Zpz_sc00117.1.g00110.1.sm.mkhc Zpz_sc00117.1.g00180.1.am.mk Zpz_sc00117.1.g00190.1.am.mk Zpz_sc00117.1.g00340.1.sm.mkhc Zpz_sc00117.1.g00560.1.sm.mkhc Zpz_sc00117.1.g00610.1.sm.mk Zpz_sc00119.1.g00030.1.am.mk Zpz_sc00119.1.g00040.1.sm.mk Zpz_sc00119.1.g00250.1.sm.mkhc Zpz_sc00119.1.g00260.1.sm.mk Zpz_sc00119.1.g00300.1.sm.mkhc Zpz_sc00119.1.g00310.1.sm.mkhc Zpz_sc00119.1.g00540.1.sm.mk Zpz_sc00120.1.g00020.1.am.mk Zpz_sc00120.1.g00080.1.am.mk
Zpz_sc00120.1.g00190.1.sm.mk Zpz_sc00120.1.g00370.1.am.mk Zpz_sc00120.1.g00560.1.sm.mkhc Zpz_sc00120.1.g00700.1.sm.mkhc Zpz_sc00121.1.g00220.1.sm.mkhc Zpz_sc00121.1.g00260.1.sm.mk Zpz_sc00121.1.g00270.1.am.mk Zpz_sc00121.1.g00280.1.am.mk Zpz_sc00121.1.g00330.1.am.mk Zpz_sc00121.1.g00340.1.sm.mk Zpz_sc00121.1.g00400.1.sm.mkhc Zpz_sc00121.1.g00410.1.sm.mkhc Zpz_sc00121.1.g00480.1.am.mk Zpz_sc00121.1.g00530.1.am.mkhc Zpz_sc00121.1.g00540.1.am.mk Zpz_sc00121.1.g00590.1.sm.mkhc Zpz_sc00121.1.g00680.1.sm.mkhc Zpz_sc00123.1.g00200.1.sm.mk Zpz_sc00124.1.g00030.1.sm.mkhc Zpz_sc00124.1.g00160.1.sm.mkhc Zpz_sc00124.1.g00170.1.sm.mk Zpz_sc00124.1.g00180.1.sm.mk Zpz_sc00124.1.g00300.1.am.mk Zpz_sc00124.1.g00340.1.am.mk Zpz_sc00124.1.g00650.1.sm.mkhc
Zpz_sc00124.1.g00760.1.sm.mkhc Zpz_sc00125.1.g00340.1.sm.mkhc Zpz_sc00125.1.g00350.1.sm.mkhc Zpz_sc00125.1.g00370.1.sm.mk Zpz_sc00127.1.g00050.1.sm.mkhc Zpz_sc00127.1.g00100.1.sm.mkhc Zpz_sc00127.1.g00290.1.sm.mkhc Zpz_sc00127.1.g00300.1.sm.mk Zpz_sc00127.1.g00470.1.sm.mkhc Zpz_sc00127.1.g00560.1.sm.mk Zpz_sc00130.1.g00140.1.sm.mk Zpz_sc00130.1.g00180.1.sm.mkhc Zpz_sc00130.1.g00240.1.am.mk Zpz_sc00130.1.g00250.1.sm.mkhc Zpz_sc00130.1.g00290.1.sm.mk Zpz_sc00130.1.g00450.1.sm.mkhc Zpz_sc00130.1.g00550.1.sm.mkhc Zpz_sc00130.1.g00630.1.am.mk Zpz_sc00132.1.g00110.1.am.mk Zpz_sc00132.1.g00340.1.sm.mkhc Zpz_sc00132.1.g00380.1.es.mkhc Zpz_sc00132.1.g00650.1.am.mk Zpz_sc00134.1.g00260.1.es.mkhc Zpz_sc00134.1.g00310.1.sm.mkhc Zpz_sc00134.1.g00550.1.sm.mkhc
Zpz_sc00134.1.g00600.1.sm.mk Zpz_sc00134.1.g00740.1.am.mk Zpz_sc00135.1.g00130.1.sm.mkhc Zpz_sc00135.1.g00300.1.am.mk Zpz_sc00135.1.g00370.1.am.mk Zpz_sc00137.1.g00050.1.sm.mk Zpz_sc00137.1.g00340.1.sm.mk Zpz_sc00137.1.g00350.1.am.mk Zpz_sc00137.1.g00410.1.am.mk Zpz_sc00138.1.g00100.1.sm.mkhc Zpz_sc00138.1.g00150.1.sm.mkhc Zpz_sc00139.1.g00260.1.sm.mk Zpz_sc00140.1.g00090.1.am.mk Zpz_sc00140.1.g00140.1.sm.mkhc Zpz_sc00140.1.g00240.1.sm.mk Zpz_sc00140.1.g00370.1.sm.mk Zpz_sc00140.1.g00380.1.am.mkhc Zpz_sc00140.1.g00490.1.am.mkhc Zpz_sc00141.1.g00340.1.sm.mk Zpz_sc00141.1.g00430.1.am.mk Zpz_sc00141.1.g00450.1.am.mk Zpz_sc00142.1.g00050.1.am.mkhc Zpz_sc00142.1.g00190.1.am.mk Zpz_sc00142.1.g00280.1.sm.mkhc Zpz_sc00142.1.g00550.1.sm.mkhc
Zpz_sc00142.1.g00630.1.sm.mkhc Zpz_sc00142.1.g00640.1.sm.mk Zpz_sc00142.1.g00720.1.am.mk Zpz_sc00143.1.g00250.1.sm.mkhc Zpz_sc00143.1.g00420.1.am.mk Zpz_sc00143.1.g00540.1.sm.mkhc Zpz_sc00143.1.g00570.1.sm.mkhc Zpz_sc00144.1.g00160.1.sm.mkhc Zpz_sc00145.1.g00090.1.sm.mk Zpz_sc00145.1.g00200.1.sm.mkhc Zpz_sc00145.1.g00330.1.sm.mk Zpz_sc00145.1.g00370.1.sm.mkhc Zpz_sc00145.1.g00390.1.am.mk Zpz_sc00145.1.g00400.1.am.mk Zpz_sc00145.1.g00560.1.sm.mkhc Zpz_sc00146.1.g00050.1.am.mk Zpz_sc00146.1.g00100.1.am.mk Zpz_sc00146.1.g00410.1.sm.mkhc Zpz_sc00146.1.g00530.1.sm.mkhc Zpz_sc00146.1.g00550.1.sm.mkhc Zpz_sc00146.1.g00560.1.sm.mk Zpz_sc00146.1.g00580.1.sm.mkhc Zpz_sc00146.1.g00590.1.sm.mkhc Zpz_sc00148.1.g00050.1.sm.mkhc Zpz_sc00148.1.g00120.1.sm.mkhc
Zpz_sc00148.1.g00130.1.sm.mk Zpz_sc00148.1.g00280.1.sm.mkhc Zpz_sc00148.1.g00320.1.sm.mk Zpz_sc00148.1.g00330.1.es.mkhc Zpz_sc00148.1.g00460.1.sm.mkhc Zpz_sc00148.1.g00550.1.sm.mkhc Zpz_sc00148.1.g00560.1.sm.mk Zpz_sc00149.1.g00100.1.sm.mk Zpz_sc00149.1.g00240.1.sm.mkhc Zpz_sc00149.1.g00270.1.sm.mk Zpz_sc00149.1.g00420.1.sm.mk Zpz_sc00149.1.g00430.1.am.mk Zpz_sc00150.1.g00230.1.am.mk Zpz_sc00150.1.g00240.1.sm.mk Zpz_sc00150.1.g00260.1.am.mk Zpz_sc00150.1.g00300.1.sm.mkhc Zpz_sc00150.1.g00450.1.sm.mkhc Zpz_sc00153.1.g00070.1.sm.mkhc Zpz_sc00154.1.g00110.1.am.mk Zpz_sc00155.1.g00030.1.am.mkhc Zpz_sc00155.1.g00100.1.sm.mk Zpz_sc00155.1.g00140.1.sm.mk Zpz_sc00155.1.g00200.1.am.mkhc Zpz_sc00155.1.g00330.1.am.mkhc Zpz_sc00155.1.g00350.1.am.mk
Zpz_sc00155.1.g00360.1.am.mkhc Zpz_sc00155.1.g00460.1.sm.mkhc Zpz_sc00155.1.g00470.1.am.mk Zpz_sc00155.1.g00500.1.am.mk Zpz_sc00155.1.g00570.1.sm.mk Zpz_sc00156.1.g00220.1.sm.mk Zpz_sc00157.1.g00050.1.sm.mk Zpz_sc00157.1.g00070.1.sm.mk Zpz_sc00157.1.g00280.1.sm.mkhc Zpz_sc00157.1.g00290.1.am.mk Zpz_sc00157.1.g00500.1.sm.mk Zpz_sc00157.1.g00590.1.am.mk Zpz_sc00157.1.g00610.1.sm.mk Zpz_sc00157.1.g00630.1.am.mkhc Zpz_sc00158.1.g00090.1.am.mkhc Zpz_sc00158.1.g00220.1.sm.mkhc Zpz_sc00158.1.g00280.1.sm.mkhc Zpz_sc00159.1.g00070.1.am.mk Zpz_sc00159.1.g00090.1.sm.mkhc Zpz_sc00159.1.g00120.1.am.mk Zpz_sc00160.1.g00340.1.sm.mkhc Zpz_sc00161.1.g00040.1.sm.mkhc Zpz_sc00161.1.g00060.1.am.mk Zpz_sc00161.1.g00180.1.sm.mkhc Zpz_sc00161.1.g00210.1.am.mk
Zpz_sc00161.1.g00220.1.sm.mkhc Zpz_sc00161.1.g00260.1.am.mk Zpz_sc00161.1.g00430.1.sm.mkhc Zpz_sc00161.1.g00540.1.am.mk Zpz_sc00161.1.g00640.1.sm.mk Zpz_sc00164.1.g00050.1.sm.mkhc Zpz_sc00164.1.g00170.1.sm.mk Zpz_sc00164.1.g00240.1.am.mkhc Zpz_sc00164.1.g00330.1.sm.mk Zpz_sc00164.1.g00410.1.sm.mk Zpz_sc00164.1.g00420.1.am.mkhc Zpz_sc00165.1.g00030.1.sm.mkhc Zpz_sc00165.1.g00040.1.sm.mkhc Zpz_sc00165.1.g00190.1.sm.mkhc Zpz_sc00165.1.g00380.1.sm.mkhc Zpz_sc00165.1.g00520.1.am.mk Zpz_sc00165.1.g00530.1.sm.mk Zpz_sc00166.1.g00020.1.sm.mk Zpz_sc00166.1.g00030.1.am.mk Zpz_sc00166.1.g00200.1.am.mk Zpz_sc00166.1.g00210.1.am.mk Zpz_sc00166.1.g00270.1.am.mk Zpz_sc00167.1.g00080.1.sm.mkhc Zpz_sc00167.1.g00130.1.am.mk Zpz_sc00167.1.g00180.1.sm.mkhc

Regulon: Zpz_sc07122.1.g00010.1.am.mk targets
